Pentose phosphate pathway in Methanobacterium bryantii

Class: Carbohydrate degradation. Proteins placed by automatic annotation (unreviewed entries).

Sub-pathway: D-ribose 5-phosphate from D-ribulose 5-phosphate (non-oxidative stage)
Step 1 of 1: ribose-5-phosphate isomerase (EC 5.3.1.6). Genes: rpiA (ASJ80_03225, A0A2A2H430)
  aldehydo-D-ribose 5-phosphate = D-ribulose 5-phosphate [RHEA:14657]
